Cell cycle organisation > DNA replication > elongation > DNA-tracking platform > PCNA sliding clamp loader complex > component RFC1
Phyllostachys edulis, MapMan bin assignment (PLAZA 5.0)

Identifier: 13.2.3.4.2.1
Parent bin: Cell cycle organisation > DNA replication > elongation > DNA-tracking platform > PCNA sliding clamp loader complex

Genes assigned to this bin (2):
- PH02Gene06405
- PH02Gene11283
